LPS core biosynthesis in Desulfococcus multivorans DSM 2059

Class: Bacterial outer membrane biogenesis. Proteins placed by automatic annotation (unreviewed entries).

Member: lipid IVA 3-deoxy-D-manno-octulosonic acid transferase (EC 2.4.99.12). Genes: dsmv_0516 (S7TGD4), dsmv_3148 (S7UMY9)
  lipid IVA (E. coli) + CMP-3-deoxy-beta-D-manno-octulosonate = alpha-Kdo-(2->6)-lipid IVA (E. coli) + CMP + H(+) [RHEA:28066]
